Organism: Segatella baroniae B14. Proteins placed by automatic annotation (unreviewed entries).

Sub-pathway: agmatine from L-arginine
Step 1 of 1: arginine decarboxylase (EC 4.1.1.19). Genes: speA (PBR_0021, D8DXI9)
  L-arginine + H(+) = agmatine + CO2 [RHEA:17641]

Pathway: agmatine biosynthesis (amine and polyamine biosynthesis) in Segatella baroniae B14.
